Organism: Paecilomyces variotii. Proteins placed by automatic annotation (unreviewed entries).

Sub-pathway: myo-inositol from D-glucose 6-phosphate
Step 1 of 2: inositol-3-phosphate synthase (EC 5.5.1.4). Genes: C8Q69DRAFT_290131 (A0A443HRF4)
  D-glucose 6-phosphate = 1D-myo-inositol 3-phosphate [RHEA:10716]
Step 2 of 2: inositol-phosphate phosphatase (EC 3.1.3.25). Genes: C8Q69DRAFT_503130 (A0A443I6A9)
  a myo-inositol phosphate + H2O = myo-inositol + phosphate [RHEA:24056]

Pathway: myo-inositol biosynthesis (polyol metabolism) in Paecilomyces variotii.
